# Polyamine metabolism > putrescine biosynthesis > plastidial/nuclear pathway > arginine decarboxylase

Organism: Erigeron canadensis
Source: MapMan bin assignment (PLAZA 5.0)

Genes assigned to this bin (1):
- ECA240G1699

Identifier: 8.1.1.1
Parent bin: Polyamine metabolism > putrescine biosynthesis > plastidial/nuclear pathway
